Butanoate metabolism in unclassified Clostridiales 2 (metagenomic species pangenome msp_0685)
Subsystem of Gut microbiome atlas model msp_0685, a genome-scale metabolic model of unclassified Clostridiales 2 (metagenomic species pangenome msp_0685). It holds 6 reactions.
The model file names no subsystems; reactions are grouped by the subsystem or pathway that their identifiers have in BiGG, VMH, KEGG or MetaCyc, so a group may be only a fragment of its pathway.

- NAD + CoA + Butanal -> NADH + H+ + Butyryl-CoA in the cytosol. butyraldehyde:NAD+ oxidoreductase (CoA-acetylating) (EC 1.2.1.10, 1.2.1.57), no gene assigned.
- NADH + H+ + 4-Oxobutanoate -> NAD + 4-Hydroxybutanoate in the cytosol. 4-Hydroxybutanoate:NAD+ oxidoreductase (EC 1.1.1.61), no gene assigned.
- Acetyl-CoA + 4-Hydroxybutanoate <-> Acetate + 4-Hydroxybutyryl-CoA in the cytosol. acetyl-CoA: 4-hydroxybutanoate CoA transferase (EC 2.8.3.-), no gene assigned.
- 4-Hydroxybutyryl-CoA <-> H2O + 3-Butenoyl-CoA in the cytosol. 4-hydroxybutyryl-CoA dehydratase (EC 4.2.1.120), no gene assigned.
- 3-Butenoyl-CoA <-> Crotonyl-CoA in the cytosol. Vinylacetyl-CoA delta3-delta2-isomerase (EC 5.3.3.3), no gene assigned.
- ADP + Butanoylphosphate -> ATP + H+ + Butyrate in the cytosol. ATP:butyrate 1-phosphotransferase (EC 2.7.2.7), no gene assigned.